Carbon fixation in photosynthetic organisms - Desulfosporosinus meridiei
KEGG pathway dmi00710
Organism: Desulfosporosinus meridiei (Prokaryotes > Bacteria > Clostridia > Desulfosporosinus)
Projected from a reference pathway through KEGG orthologs, so not all of it need apply to this organism.
Class: Metabolism > Energy metabolism

Reductive pentose phosphate cycle (Calvin cycle) (module M00165, partly present)
1) CO2 + D-Ribulose 1,5-bisphosphate => 3-Phospho-D-glycerate. Reaction R00024. No gene is listed for this step.
2) 3-Phospho-D-glycerate => 3-Phospho-D-glyceroyl phosphate. ATP + 3-Phospho-D-glycerate <=> ADP + 3-Phospho-D-glyceroyl phosphate (R01512, EC 2.7.2.3). Catalysed by phosphoglycerate kinase: Desmer_4499.
3) 3-Phospho-D-glyceroyl phosphate => D-Glyceraldehyde 3-phosphate. D-Glyceraldehyde 3-phosphate + Orthophosphate + NAD+ <=> 3-Phospho-D-glyceroyl phosphate + NADH + H+ (R01061, EC 1.2.1.12). Catalysed by glyceraldehyde 3-phosphate dehydrogenase (phosphorylating): Desmer_2065, Desmer_2484.
4) D-Glyceraldehyde 3-phosphate <=> Glycerone phosphate (R01015, EC 5.3.1.1). Catalysed by triosephosphate isomerase (TIM): Desmer_4498.
5) D-Glyceraldehyde 3-phosphate + Glycerone phosphate => D-Fructose 1,6-bisphosphate. D-Fructose 1,6-bisphosphate <=> Glycerone phosphate + D-Glyceraldehyde 3-phosphate (R01068, EC 4.1.2.13). Catalysed by fructose-bisphosphate aldolase, class II: Desmer_4580.
6) D-Fructose 1,6-bisphosphate => D-Fructose 6-phosphate. D-Fructose 1,6-bisphosphate + H2O <=> D-Fructose 6-phosphate + Orthophosphate (R00762, EC 3.1.3.11). Catalysed by fructose-1,6-bisphosphatase II: Desmer_4578.
7) D-Fructose 6-phosphate + D-Glyceraldehyde 3-phosphate <=> D-Erythrose 4-phosphate + D-Xylulose 5-phosphate (R01067, EC 2.2.1.1). Catalysed by transketolase: Desmer_4529, Desmer_4530.
8) D-Erythrose 4-phosphate + Glycerone phosphate => Sedoheptulose 1,7-bisphosphate. Sedoheptulose 1,7-bisphosphate <=> Glycerone phosphate + D-Erythrose 4-phosphate (R01829, EC 4.1.2.13). Catalysed by fructose-bisphosphate aldolase, class II: Desmer_4580.
9) From the product of step 7: D-Erythrose 4-phosphate + D-Fructose 6-phosphate => Sedoheptulose 7-phosphate + D-Glyceraldehyde 3-phosphate. Sedoheptulose 7-phosphate + D-Glyceraldehyde 3-phosphate <=> D-Erythrose 4-phosphate + D-Fructose 6-phosphate (R08575, EC 2.2.1.2). Catalysed by transaldolase: Desmer_4579.
10) From the product of step 8: Sedoheptulose 1,7-bisphosphate => Sedoheptulose 7-phosphate. Reaction R01845. No gene is listed for this step.
11) Sedoheptulose 7-phosphate + D-Glyceraldehyde 3-phosphate <=> D-Ribose 5-phosphate + D-Xylulose 5-phosphate (R01641, EC 2.2.1.1). Catalysed by transketolase: Desmer_4529, Desmer_4530.
12) D-Ribose 5-phosphate <=> D-Ribulose 5-phosphate (R01056, EC 5.3.1.6). Catalysed by ribose 5-phosphate isomerase B: Desmer_4570.
13) From the product of step 11: D-Xylulose 5-phosphate => D-Ribulose 5-phosphate. D-Ribulose 5-phosphate <=> D-Xylulose 5-phosphate (R01529, EC 5.1.3.1). Catalysed by ribulose-phosphate 3-epimerase: Desmer_3768.
14) D-Ribulose 5-phosphate => D-Ribulose 1,5-bisphosphate. Reaction R01523. No gene is listed for this step.

Further reactions
- Pyruvate => Phosphoenolpyruvate. ATP + Pyruvate + Orthophosphate <=> AMP + Phosphoenolpyruvate + Diphosphate (R00206, EC 2.7.9.1). Catalysed by pyruvate, orthophosphate dikinase: Desmer_3978.
- Oxaloacetate => Phosphoenolpyruvate. ATP + Oxaloacetate <=> ADP + Phosphoenolpyruvate + CO2 (R00341, EC 4.1.1.49). Catalysed by phosphoenolpyruvate carboxykinase (ATP): Desmer_1239.
